A KEGG organism pathway
Organism: Streptomyces ambofaciens (Prokaryotes > Bacteria > Actinomycetota > Streptomyces)
The steps and any description are KEGG's general ones. This genome's genes are matched to them by orthology.

Reaction sequence 1 (genes listed for only part of it)
(1) GTP => Formamidopyrimidine nucleoside triphosphate. GTP + H2O <=> Formamidopyrimidine nucleoside triphosphate (R00428, EC 3.5.4.16). Catalysed by GTP cyclohydrolase IA: folE (SAM23877_4160).
(2) Formamidopyrimidine nucleoside triphosphate => 2,5-Diaminopyrimidine nucleoside triphosphate. Formamidopyrimidine nucleoside triphosphate + H2O <=> 2,5-Diaminopyrimidine nucleoside triphosphate + Formate (R05046, EC 3.5.4.16). Catalysed by GTP cyclohydrolase IA: folE.
(3) 2,5-Diaminopyrimidine nucleoside triphosphate <=> 2,5-Diamino-6-(5'-triphosphoryl-3',4'-trihydroxy-2'-oxopentyl)-amino-4-oxopyrimidine (R05048, EC 3.5.4.16). Catalysed by GTP cyclohydrolase IA: folE.
(4) 2,5-Diamino-6-(5'-triphosphoryl-3',4'-trihydroxy-2'-oxopentyl)-amino-4-oxopyrimidine => 7,8-Dihydroneopterin 3'-triphosphate. 7,8-Dihydroneopterin 3'-triphosphate + H2O <=> 2,5-Diamino-6-(5'-triphosphoryl-3',4'-trihydroxy-2'-oxopentyl)-amino-4-oxopyrimidine (R04639, EC 3.5.4.16). Catalysed by GTP cyclohydrolase IA: folE.
(5) 7,8-Dihydroneopterin 3'-triphosphate => Dihydroneopterin phosphate. Reaction R04638. No gene is listed for this step.
(6) Dihydroneopterin phosphate => 7,8-Dihydroneopterin. Reaction R04621. No gene is listed for this step.
Alternative to steps 5-6: 7,8-Dihydroneopterin 3'-triphosphate => 7,8-Dihydroneopterin. 7,8-Dihydroneopterin 3'-triphosphate + 3 H2O <=> 7,8-Dihydroneopterin + 3 Orthophosphate (R04620, EC 3.1.3.1). Catalysed by alkaline phosphatase D: phoD (SAM23877_6704), phoD (SAM23877_2362), SAM23877_1371, pld (SAM23877_2157).
(7) 7,8-Dihydroneopterin => 6-(Hydroxymethyl)-7,8-dihydropterin. 7,8-Dihydroneopterin <=> Glycolaldehyde + 6-(Hydroxymethyl)-7,8-dihydropterin (R03504, EC 4.1.2.25). Catalysed by 7,8-dihydroneopterin aldolase/epimerase/oxygenase: folB (SAM23877_4163).
(8) 6-(Hydroxymethyl)-7,8-dihydropterin => 6-Hydroxymethyl-7,8-dihydropterin diphosphate. ATP + 6-(Hydroxymethyl)-7,8-dihydropterin <=> AMP + 6-Hydroxymethyl-7,8-dihydropterin diphosphate (R03503, EC 2.7.6.3). Catalysed by 2-amino-4-hydroxy-6-hydroxymethyldihydropteridine diphosphokinase: SAM23877_4162.
(9) From the product of step 7: 6-(Hydroxymethyl)-7,8-dihydropterin => Dihydropteroate. 6-(Hydroxymethyl)-7,8-dihydropterin + 4-Aminobenzoate <=> Dihydropteroate + H2O (R03066, EC 2.5.1.15). Catalysed by dihydropteroate synthase: folP (SAM23877_4920), folP (SAM23877_4165).
(10) From the product of step 8: 6-Hydroxymethyl-7,8-dihydropterin diphosphate => Dihydropteroate. 6-Hydroxymethyl-7,8-dihydropterin diphosphate + 4-Aminobenzoate <=> Diphosphate + Dihydropteroate (R03067, EC 2.5.1.15). Catalysed by dihydropteroate synthase: folP.
(11) Dihydropteroate => Dihydrofolate. ATP + Dihydropteroate + L-Glutamate <=> ADP + Orthophosphate + Dihydrofolate (R02237, EC 6.3.2.12, 6.3.2.17). Catalysed by dihydrofolate synthase / folylpolyglutamate synthase: SAM23877_2661.
(12) Dihydrofolate <=> Tetrahydrofolate. Reaction R00936 or R00939. No gene is listed for this step.

Further reactions
GTP => 2,5-Diamino-6-(5-phospho-D-ribosylamino)pyrimidin-4(3H)-one. GTP + 4 H2O <=> Formate + 2,5-Diamino-6-(5-phospho-D-ribosylamino)pyrimidin-4(3H)-one + 2 Orthophosphate (R00425, EC 3.5.4.25). Catalysed by GTP cyclohydrolase II: ribA (SAM23877_6309); 3,4-dihydroxy 2-butanone 4-phosphate synthase / GTP cyclohydrolase II: ribBA (SAM23877_1502), ribA (SAM23877_6309).
GTP => (8S)-3',8-Cyclo-7,8-dihydroguanosine 5'-triphosphate. GTP + S-Adenosyl-L-methionine + Reduced acceptor <=> (8S)-3',8-Cyclo-7,8-dihydroguanosine 5'-triphosphate + 5'-Deoxyadenosine + L-Methionine + Acceptor (R09394, EC 4.1.99.22). Catalysed by GTP 3',8-cyclase: moaA (SAM23877_1891).
Precursor Z => Molybdopterin. Precursor Z + 2 Thiocarboxy-[sulfur-carrier protein] <=> Molybdopterin + 2 Sulfur-carrier protein (R09395, EC 2.8.1.12). Catalysed by molybdopterin synthase catalytic subunit: SAM23877_4985.
Adenylated molybdopterin => Molybdoenzyme molybdenum cofactor. Adenylated molybdopterin + Molybdate <=> Molybdoenzyme molybdenum cofactor + AMP + H2O (R09735, EC 2.10.1.1). Catalysed by molybdopterin molybdotransferase: moaE (SAM23877_3229), SAM23877_3830.
7,8-Dihydroneopterin => 7,8-Dihydroxanthopterin. 7,8-Dihydroneopterin + Oxygen <=> 7,8-Dihydroxanthopterin + Formate + Glycolaldehyde (R11037, EC 1.13.11.81). Catalysed by 7,8-dihydroneopterin aldolase/epimerase/oxygenase: folB.
7,8-Dihydroneopterin <=> 7,8-Dihydromonapterin (R11073, EC 5.1.99.8). Catalysed by 7,8-dihydroneopterin aldolase/epimerase/oxygenase: folB.
Tetrahydrofolate <=> THF-L-glutamate. ATP + Tetrahydrofolate + L-Glutamate <=> ADP + Orthophosphate + THF-L-glutamate (R00942, EC 6.3.2.17). Catalysed by dihydrofolate synthase / folylpolyglutamate synthase: SAM23877_2661.
4a-Hydroxytetrahydrobiopterin => Dihydrobiopterin. 4a-Hydroxytetrahydrobiopterin <=> Dihydrobiopterin + H2O (R04734, EC 4.2.1.96). Catalysed by 4a-hydroxytetrahydrobiopterin dehydratase: SAM23877_6245.
Chorismate => 4-Amino-4-deoxychorismate. Chorismate + L-Glutamine <=> 4-Amino-4-deoxychorismate + L-Glutamate (R01716, EC 2.6.1.85). Catalysed by para-aminobenzoate synthetase component II: pabA (SAM23877_3805); para-aminobenzoate synthetase component I: SAM23877_1600.
THF-polyglutamate <=> THF-polyglutamate. ATP + THF-polyglutamate(n) + L-Glutamate <=> ADP + Orthophosphate + THF-polyglutamate(n+1) (R04241, EC 6.3.2.17). Catalysed by dihydrofolate synthase / folylpolyglutamate synthase: SAM23877_2661.

The pathway described above: Folate biosynthesis - Streptomyces ambofaciens
KEGG pathway samb00790
Class: Metabolism > Metabolism of cofactors and vitamins
